Protoheme degradation in Muntiacus muntjak

Class: Porphyrin-containing compound metabolism. Proteins placed by automatic annotation (unreviewed entries).

Member: biliverdin reductase (EC 1.3.1.24). Genes: FD754_019731 (A0A5N3V0Z6)
  (4Z,15Z)-bilirubin IXalpha + NAD(+) = biliverdin IXalpha + NADH + H(+) [RHEA:15797]
  (4Z,15Z)-bilirubin IXalpha + NADP(+) = biliverdin IXalpha + NADPH + H(+) [RHEA:15793]
